Pathway: Apoptosis - fly - Polistes fuscatus (common paper wasp)
KEGG pathway pfuc04214
Organism: Polistes fuscatus (common paper wasp) (Eukaryotes > Animals > Insects > Hymenoptera)
Derived from the reference map by orthology, which does not show that the pathway is active here.
Class: Cellular Processes > Cell growth and death

## Interactions and regulation (reference wiring, genes placed by orthology)
Key: -> activation, -| inhibition, => induced expression, =| repressed expression, --- binding, -+- dissociation, ..> indirect effect, -/- lost interaction, ... state change.
Eip74EF => 122521067 [CASP7]/122523332 [CASP7]
br => Dronc; 122521067 [CASP7]/122523332 [CASP7]
Eip93F => Dark; Dronc; 122521067 [CASP7]/122523332 [CASP7]
crc -| 122526293 [XIAP] (repression)
122526293 [XIAP] -| 122521067 [CASP7]/122523332 [CASP7]; Traf4
122526293 [XIAP] -| Dronc (ubiquitination)
Dronc -> 122521067 [CASP7]/122523332 [CASP7]
122521067 [CASP7]/122523332 [CASP7] -| bic; 122522645 [LMNB]; eIF5; Parp1
Traf4 -> Ask1
Ask1 -> bsk (indirect effect)
bsk -> Jra/122525603 [JUN] (phosphorylation)
Jra/122525603 [JUN] => 122519885 [DUSP10]
122519885 [DUSP10] -| bsk
HtrA2 -| 122526293 [XIAP]
Dark -> Dronc
Dredd -> 122521067 [CASP7]/122523332 [CASP7]
Egfr -> Ras85D
Ras85D -> Raf
Raf -> rl
the complex of hpo + 122525060 [SAV1] + wts -| 122526293 [XIAP] (repression)
egr -> wgn
wgn -> Traf6
Traf6 -> the complex of Tab2 + 122526546 [MAP3K7]
122526546 [MAP3K7] -> 122522997 [MAP2K7] (phosphorylation)
122522997 [MAP2K7] -> bsk (phosphorylation)

## Genes
Dronc (122522064): caspase-2-like isoform X1 [K20009; EC 3.4.22.-]
Eip74EF (122525443): ecdysone-induced protein 74EF-like [K09428]
br (122520277): broad-complex core protein isoforms 1/2/3/4/5 isoform X1 [K02174]
Eip93F (122520990): LOW QUALITY PROTEIN: mushroom body large-type Kenyon cell-specific protein 1 [K20015]
122521067: caspase-1-like [K04397; EC 3.4.22.60]
122523332: caspase-like [K04397; EC 3.4.22.60]
Dark (122520206): apoptotic protease-activating factor 1 isoform X1 [K02084]
Drp1 (122520977): dynamin-1-like protein [K17065; EC 3.6.5.5]
Marf (122515235): transmembrane GTPase Marf isoform X1 [K06030; EC 3.6.5.-]
122516214: cytochrome c-like [K08738]
122516997: cytochrome c [K08738]
Tspo (122520045): translocator protein [K05770]
AIF (122524640): apoptosis-inducing factor 1, mitochondrial [K04727; EC 1.-.-.-]
Miro (122526765): mitochondrial Rho GTPase isoform X1 [K07870; EC 3.6.5.-]
Bruce (122520463): baculoviral IAP repeat-containing protein 6 isoform X1 [K10586; EC 2.3.2.23]
crc (122524598): activating transcription factor of chaperone [K04374]
HtrA2 (122518764): serine protease HTRA2, mitochondrial [K08669; EC 3.4.21.108]
122526293: E3 ubiquitin-protein ligase XIAP-like [K04725; EC 2.3.2.27]
Dredd (122515454): caspase-8-like [K04398; EC 3.4.22.61]
bic (122523038): transcription factor BTF3 homolog 4 [K01527]
eIF5 (122525303): eukaryotic translation initiation factor 5 [K03262]
122522645: lamin Dm0-like isoform X1 [K07611]
Parp1 (122524062): poly [ADP-ribose] polymerase [K24070; EC 2.4.2.30]
Egfr (122521157): epidermal growth factor receptor isoform X1 [K04361; EC 2.7.10.1]
Ras85D (122522281): ras-like protein 1 [K07827]
Raf (122525366): raf homolog serine/threonine-protein kinase Raf [K04365; EC 2.7.11.1]
rl (122525717): mitogen-activated protein kinase 1 [K04371; EC 2.7.11.24]
hpo (122519919): serine/threonine-protein kinase 3 [K04412]
122525060: scaffold protein salvador-like [K16686]
wts (122525294): serine/threonine-protein kinase Warts [K08791; EC 2.7.11.1]
Traf4 (122525638): TNF receptor-associated factor 4 isoform X1 [K09848]
Ask1 (122520818): mitogen-activated protein kinase kinase kinase 15 isoform X1 [K04426; EC 2.7.11.25]
egr (122514276): protein PFC0760c-like isoform X1 [K16678]
wgn (122518298): tumor necrosis factor receptor superfamily member wengen [K16679]
Traf6 (122518063): TNF receptor-associated factor 6 [K03175; EC 2.3.2.27]
122526546: mitogen-activated protein kinase kinase kinase 7-like isoform X1 [K04427; EC 2.7.11.25]
Tab2 (122521875): TGF-beta-activated kinase 1 and MAP3K7-binding protein 3 isoform X1 [K04404]
122522997: dual specificity mitogen-activated protein kinase kinase 7-like [K04431; EC 2.7.12.2]
bsk (122525358): stress-activated protein kinase JNK isoform X1 [K04440; EC 2.7.11.24]
Jra (122525592): transcription factor AP-1-like [K04448]
122525603: transcription factor AP-1-like [K04448]
122519885: uncharacterized protein LOC122519885 isoform X1 [K20216; EC 3.1.3.16, 3.1.3.48]
tefu (122514812): serine-protein kinase ATM isoform X1 [K04728; EC 2.7.11.1]
122521046: serine/threonine-protein kinase ATR-like isoform X1 [K06640; EC 2.7.11.1]
